Organism: Candidatus Bartonella washoeensis Sb944nv. Proteins placed by automatic annotation (unreviewed entries).

Sub-pathway: glutaryl-CoA from L-lysine
Step 6 of 6: dihydrolipoyllysine-residue succinyltransferase (EC 2.3.1.61). Genes: MCQ_00756 (J1J626)
  N(6)-[(R)-dihydrolipoyl]-L-lysyl-[protein] + succinyl-CoA = N(6)-[(R)-S(8)-succinyldihydrolipoyl]-L-lysyl-[protein] + CoA [RHEA:15213]

Pathway: L-lysine degradation via saccharopine pathway (amino-acid degradation) in Candidatus Bartonella washoeensis Sb944nv.
